# Multi-process regulation > TOR (Target Of Rapamycin) signalling > TORC complex

Organism: Triticum turgidum
Source: MapMan bin assignment (PLAZA 5.0)

Multi-process regulation > TOR (Target Of Rapamycin) signalling > TORC complex > phosphatidylinositol kinase component TOR (2):
TRITD1Av1G145560, TRITD1Bv1G137350

Multi-process regulation > TOR (Target Of Rapamycin) signalling > TORC complex > regulatory component RAPTOR (2):
TRITD5Bv1G093610, TRITD5Av1G112920

Multi-process regulation > TOR (Target Of Rapamycin) signalling > TORC complex > regulatory component LST8 (2):
TRITD4Av1G199620, TRITD4Bv1G007430

Identifier: 27.10.1
Parent bin: Multi-process regulation > TOR (Target Of Rapamycin) signalling
Child terms with annotated genes: Multi-process regulation > TOR (Target Of Rapamycin) signalling > TORC complex > phosphatidylinositol kinase component TOR (2); Multi-process regulation > TOR (Target Of Rapamycin) signalling > TORC complex > regulatory component RAPTOR (2); Multi-process regulation > TOR (Target Of Rapamycin) signalling > TORC complex > regulatory component LST8 (2)
